Tricarboxylic acid cycle in Geodermatophilus telluris

Class: Carbohydrate metabolism. Proteins placed by automatic annotation (unreviewed entries).

Sub-pathway: (S)-malate from fumarate
Step 1 of 1: fumarate hydratase (EC 4.2.1.2). Genes: fumC (SAMN05660690_1741, A0A1G6MAP4)
  (S)-malate = fumarate + H2O [RHEA:12460]

Sub-pathway: oxaloacetate from (S)-malate (quinone route)
Step 1 of 1: malate dehydrogenase (quinone) (EC 1.1.5.4). Genes: mqo (SAMN05660690_3437, A0A1G6S3V3)
  (S)-malate + a quinone = a quinol + oxaloacetate [RHEA:46012]

Sub-pathway: isocitrate from oxaloacetate
Step 1 of 2: citrate synthase (unknown stereospecificity) (EC 2.3.3.16); citrate (Si)-synthase (EC 2.3.3.1). Genes: SAMN05660690_1740 (A0A1G6M9C3)
  oxaloacetate + acetyl-CoA + H2O = citrate + CoA + H(+) [RHEA:16845]
Step 2 of 2: aconitate hydratase (EC 4.2.1.3). Genes: SAMN05660690_2140 (A0A1G6NLY5)
  citrate = D-threo-isocitrate [RHEA:10336]

Sub-pathway: succinyl-CoA from 2-oxoglutarate (dehydrogenase route)
Step 1 of 1: dihydrolipoyllysine-residue succinyltransferase (EC 2.3.1.61); oxoglutarate dehydrogenase (succinyl-transferring) (EC 1.2.4.2). Genes: SAMN05660690_0236 (A0A1G6I9N3)
  N(6)-[(R)-dihydrolipoyl]-L-lysyl-[protein] + succinyl-CoA = N(6)-[(R)-S(8)-succinyldihydrolipoyl]-L-lysyl-[protein] + CoA [RHEA:15213]
  N(6)-[(R)-lipoyl]-L-lysyl-[protein] + 2-oxoglutarate + H(+) = N(6)-[(R)-S(8)-succinyldihydrolipoyl]-L-lysyl-[protein] + CO2 [RHEA:12188]

Sub-pathway: succinate from succinyl-CoA (ligase route)
Step 1 of 1: succinate--CoA ligase (ADP-forming) (EC 6.2.1.5); succinate--CoA ligase (GDP-forming) (EC 6.2.1.4). Genes: sucC (SAMN05660690_0474, A0A1G6IPL6), sucD (SAMN05660690_0473, A0A1G6IRJ1)
  succinate + ATP + CoA = succinyl-CoA + ADP + phosphate [RHEA:17661]
  GTP + succinate + CoA = succinyl-CoA + GDP + phosphate [RHEA:22120]

Not placed at a step:
Other members. Genes: SAMN05660690_1568 (A0A1G6LV72), SAMN05660690_2814 (A0A1G6QBK7)
